Carbohydrate-active enzymes of one genome, by CAZy family (locus or protein name [GenBank protein]).
Glycoside Hydrolases (GH) in 153 proteins; GlycosylTransferases (GT) in 68 proteins; Polysaccharide Lyases (PL) in 6 proteins; Carbohydrate Esterases (CE) in 15 proteins; Auxiliary Activitys (AA) in 6 proteins; Carbohydrate-Binding Modules (CBM) in 74 proteins

GH1
  GEV49_33905 [QFX85367.1]
  GEV49_24980 [QFX83782.1]
  GEV49_26380 [QFX84024.1]
  GEV49_06175 [QFX80546.1]
  GEV49_36335 [QFX85803.1]
GH2
  GEV49_04785 [QFX80303.1]
  GEV49_02380 [QFX79902.1]
  GEV49_37850 [QFX86659.1]
  GEV49_36105 [QFX85760.1]
  GEV49_36805 [QFX85886.1]
GH2+CBMnc+GH2
  GEV49_06985 [QFX80693.1]
GH3
  GEV49_34165 [QFX85411.1]
  GEV49_25215 [QFX83822.1]
  GEV49_06205 [QFX80551.1]
  GEV49_06240 [QFX80558.1]
  GEV49_08940 [QFX81028.1]
  GEV49_00820 [QFX79615.1]
  GEV49_13070 [QFX81762.1]
GH3+CBM6
  GEV49_10850 [QFX81370.1]
GH4
  GEV49_25655 [QFX83896.1]
  GEV49_01230 (MelA) [QFX79688.1]
  GEV49_05820 [QFX86046.1]
GH5
  GEV49_04720 [QFX80290.1]
  GEV49_00815 [QFX79614.1]
GH5+CBM2
  GEV49_01305 [QFX79702.1]
GH6
  GEV49_24755 [QFX86373.1]
  GEV49_32070 [QFX86490.1]
GH9
  GEV49_36410 [QFX85816.1]
GH10+CBM13
  GEV49_09410 [QFX81115.1]
GH11
  GEV49_37105 [QFX85933.1]
GH11+CBM2
  GEV49_27700 [QFX84260.1]
GH12+CBM2
  GEV49_33340 [QFX85268.1]
GH13
  GEV49_29445 [QFX84574.1]
  GEV49_27975 [QFX84310.1]
  GEV49_04990 [QFX80338.1]
  GEV49_08665 (TreY) [QFX80978.1]
  GEV49_35315 [QFX85624.1]
  GEV49_35310 (TreS) [QFX85623.1]
  GEV49_11965 [QFX81566.1]
  GEV49_18955 [QFX82767.1]
  GEV49_11970 (TreS) [QFX81567.1]
GH13+CBM20
  GEV49_04945 [QFX80331.1]
GH13+CBM41+CBM48+GH13
  GEV49_27990 (PulA) [QFX84313.1]
GH15
  GEV49_33615 [QFX85317.1]
  GEV49_30110 [QFX84696.1]
  GEV49_03200 [QFX80039.1]
  GEV49_30395 [QFX86463.1]
GH16
  GEV49_36370 [QFX85809.1]
GH16+CBM13
  GEV49_02510 [QFX79928.1]
GH16+CBM6
  GEV49_05825 [QFX80483.1]
GH18
  GEV49_32180 [QFX85058.1]
  GEV49_26520 [QFX84050.1]
  GEV49_36635 [QFX85857.1]
GH18+CBM5
  GEV49_32105 [QFX85044.1]
  GEV49_09035 [QFX81046.1]
GH19
  GEV49_00935 [QFX79631.1]
GH20
  GEV49_25070 [QFX83798.1]
  GEV49_24245 [QFX83659.1]
  GEV49_01190 [QFX79680.1]
  GEV49_14865 [QFX86180.1]
  GEV49_36520 [QFX85836.1]
GH23
  GEV49_20940 [QFX83091.1]
GH25
  GEV49_01485 [QFX79735.1]
  GEV49_11850 [QFX81544.1]
  GEV49_12825 [QFX81715.1]
GH27+CBM51
  GEV49_34130 [QFX85406.1]
GH29
  GEV49_37055 [QFX85926.1]
GH30+CBM13
  GEV49_35675 [QFX85683.1]
GH31
  GEV49_32350 [QFX85091.1]
  GEV49_33925 (YicI) [QFX85370.1]
GH33
  GEV49_34235 [QFX85425.1]
  GEV49_06430 [QFX80593.1]
GH35
  GEV49_26820 [QFX84103.1]
  GEV49_34465 [QFX86525.1]
GH38
  GEV49_04715 [QFX80289.1]
  GEV49_37845 [QFX86906.1]
GH42
  GEV49_35680 [QFX85684.1]
  GEV49_10830 [QFX81366.1]
GH43
  GEV49_36260 [QFX85790.1]
  GEV49_36380 [QFX85811.1]
GH43+CBM91
  GEV49_29830 [QFX84647.1]
  GEV49_37100 [QFX85932.1]
GH46
  GEV49_29015 [QFX84494.1]
  GEV49_01940 [QFX79818.1]
GH51
  GEV49_26815 [QFX84102.1]
  GEV49_31365 [QFX84916.1]
GH55
  GEV49_06220 [QFX80554.1]
GH64
  GEV49_02135 [QFX79856.1]
  GEV49_36340 [QFX85804.1]
  GEV49_36375 [QFX85810.1]
GH65
  GEV49_01600 [QFX79755.1]
  GEV49_02165 [QFX79862.1]
GH74+CBM2
  GEV49_06490 [QFX80605.1]
GH75
  GEV49_34400 [QFX85457.1]
GH77
  GEV49_25730 (MalQ) [QFX83910.1]
GH84+CBM32
  GEV49_36515 [QFX85835.1]
GH89
  GEV49_36360 [QFX85807.1]
GH92
  GEV49_04775 [QFX80301.1]
GH92+CBM6+CBM6+CBM6
  GEV49_07080 [QFX80709.1]
GH93+CBM13
  GEV49_36775 [QFX85880.1]
GH95
  GEV49_10825 [QFX81365.1]
GH101+CBM32
  GEV49_34470 [QFX86526.1]
GH109
  GEV49_01165 [QFX79675.1]
GH114
  GEV49_28215 [QFX84355.1]
  GEV49_01205 [QFX79683.1]
GH137
  GEV49_38635 [QFX86778.1]
GH146+CBMnc
  GEV49_00415 [QFX79545.1]
GH154
  GEV49_01875 [QFX79809.1]
GH158+CBM32
  GEV49_06210 [QFX80552.1]
GH165
  GEV49_36990 [QFX85916.1]
GH171
  GEV49_30810 [QFX84819.1]
GH172
  GEV49_02815 [QFX79985.1]
GH178
  GEV49_27410 [QFX84213.1]
GH183
  GEV49_24710 [QFX83738.1]
GH184
  GEV49_03660 [QFX80116.1]
  GEV49_13575 [QFX81851.1]
GHnc
  GEV49_25450 [QFX83862.1]
  GEV49_26920 [QFX84123.1]
  GEV49_29135 [QFX84514.1]
  GEV49_30235 [QFX84719.1]
  GEV49_09110 [QFX81059.1]
  GEV49_39240 [QFX86865.1]
  GEV49_35920 [QFX85727.1]
  GEV49_14045 [QFX81935.1]
  GEV49_13375 [QFX81817.1]
  GEV49_15075 [QFX82110.1]
  GEV49_16235 [QFX82313.1]
GHnc+CBM50
  GEV49_23350 [QFX83513.1]
  GEV49_04810 [QFX80308.1]
GT1
  GEV49_39470 [QFX86948.1]
  GEV49_39965 [QFX87035.1]
  GEV49_08620 (MgT) [QFX86087.1]
  GEV49_39465 [QFX86947.1]
GT2
  GEV49_26000 [QFX83958.1]
  GEV49_24765 [QFX83745.1]
  GEV49_23980 [QFX83614.1]
  GEV49_23705 [QFX83572.1]
  GEV49_24050 [QFX83626.1]
  GEV49_34095 [QFX85401.1]
  GEV49_24045 [QFX83625.1]
  GEV49_26005 [QFX83959.1]
  GEV49_32210 [QFX85064.1]
  GEV49_24040 [QFX83624.1]
  GEV49_00660 [QFX79587.1]
  GEV49_08035 [QFX80863.1]
  GEV49_08075 [QFX80871.1]
  GEV49_08995 [QFX81039.1]
  GEV49_00565 [QFX79570.1]
  GEV49_08030 [QFX80862.1]
  GEV49_38215 [QFX86720.1]
  GEV49_03720 [QFX86007.1]
  GEV49_18815 [QFX82743.1]
  GEV49_14760 [QFX82055.1]
  GEV49_19410 [QFX82846.1]
  GEV49_17600 [QFX82540.1]
  GEV49_20065 [QFX82960.1]
  GEV49_14780 [QFX82059.1]
GT4
  GEV49_25465 [QFX83865.1]
  GEV49_31710 [QFX84973.1]
  GEV49_28460 [QFX84396.1]
  GEV49_27400 [QFX84211.1]
  GEV49_30385 [QFX84741.1]
  GEV49_25490 [QFX83869.1]
  GEV49_04795 (GlgA) [QFX80305.1]
  GEV49_05895 [QFX80495.1]
  GEV49_00530 [QFX79563.1]
  GEV49_08055 [QFX80867.1]
  GEV49_39115 [QFX86845.1]
  GEV49_25995 [QFX86397.1]
  GEV49_00490 [QFX85959.1]
  GEV49_21295 (MshA) [QFX83150.1]
  GEV49_10870 [QFX81374.1]
  GEV49_13395 [QFX81820.1]
GT9
  GEV49_08065 [QFX80869.1]
  GEV49_08040 [QFX80864.1]
GT20
  GEV49_21905 [QFX83256.1]
GT28
  GEV49_33635 [QFX85320.1]
  GEV49_28710 (MurG) [QFX84439.1]
GT35
  GEV49_11960 (GlgP) [QFX81565.1]
GT39
  GEV49_23070 [QFX83459.1]
GT51
  GEV49_24480 [QFX86365.1]
  GEV49_13995 [QFX86161.1]
  GEV49_19590 [QFX82875.1]
  GEV49_17970 [QFX82603.1]
GT81
  GEV49_21915 [QFX83258.1]
GT87
  GEV49_27295 [QFX84191.1]
GT119
  GEV49_28705 (FtsW) [QFX84438.1]
  GEV49_25940 (RodA) [QFX83948.1]
  GEV49_19305 [QFX82828.1]
  GEV49_12755 [QFX86142.1]
GT121
  GEV49_25480 [QFX83867.1]
GTnc
  GEV49_30520 [QFX84765.1]
  GEV49_23780 [QFX83584.1]
  GEV49_08060 [QFX80868.1]
  GEV49_02975 [QFX85990.1]
  GEV49_05485 [QFX86040.1]
PL1
  GEV49_24850 [QFX83760.1]
  GEV49_29845 [QFX84650.1]
PL8
  GEV49_11475 [QFX86123.1]
PL11
  GEV49_06495 [QFX80606.1]
PL12
  GEV49_00515 [QFX85960.1]
PL26
  GEV49_31645 [QFX84961.1]
CE1
  GEV49_27680 [QFX84257.1]
CE4
  GEV49_33620 [QFX85318.1]
  GEV49_04665 [QFX80279.1]
  GEV49_08090 [QFX86079.1]
  GEV49_18675 [QFX82717.1]
CE4+CBM2
  GEV49_27705 [QFX84261.1]
CE4+GT2
  GEV49_24155 [QFX83643.1]
CE7
  GEV49_34335 [QFX85444.1]
  GEV49_34230 [QFX85424.1]
CE8
  GEV49_29850 [QFX84651.1]
CE9
  GEV49_21880 (NagA) [QFX83251.1]
CE12
  GEV49_29840 [QFX84649.1]
CE14
  GEV49_36725 [QFX85872.1]
  GEV49_14330 (McA) [QFX81983.1]
  GEV49_13615 (MshB) [QFX81859.1]
AA10
  GEV49_24785 [QFX83748.1]
  GEV49_00930 [QFX79630.1]
  GEV49_01770 [QFX79789.1]
AA10+CBM2
  GEV49_33335 [QFX85267.1]
AA10+CBM5
  GEV49_07200 [QFX80730.1]
  GEV49_34795 [QFX85528.1]
CBM2
  GEV49_10310 [QFX81277.1]
CBM2+GH18
  GEV49_24975 [QFX83781.1]
  GEV49_09355 [QFX81104.1]
  GEV49_12280 [QFX81621.1]
CBM2+GH48
  GEV49_06485 [QFX80604.1]
CBM2+GH5
  GEV49_36760 [QFX85877.1]
CBM2+GH6
  GEV49_06475 [QFX80602.1]
CBM3+GHnc
  GEV49_01195 [QFX79681.1]
CBM4+GH9
  GEV49_02375 [QFX79901.1]
CBM6
  GEV49_06355 [QFX80578.1]
CBM12
  GEV49_33155 [QFX85232.1]
  GEV49_02705 [QFX79964.1]
  GEV49_19280 [QFX82824.1]
  GEV49_15885 [QFX82256.1]
CBM12+GH19
  GEV49_34965 [QFX85559.1]
CBM13
  GEV49_06000 [QFX80514.1]
  GEV49_38420 [QFX86748.1]
CBM13+CBM13
  GEV49_37895 [QFX86665.1]
CBM13+GH62
  GEV49_09405 [QFX81114.1]
CBM16+GH18
  GEV49_14190 [QFX81959.1]
  GEV49_10905 [QFX81380.1]
CBM25+CBM25+GH13
  GEV49_04950 [QFX86030.1]
CBM32+CBM32+CBM32+GH87
  GEV49_04965 [QFX80333.1]
CBM32+CBM32+GH16
  GEV49_06170 [QFX80545.1]
CBM32+CBM32+GH55
  GEV49_01255 [QFX79693.1]
CBM32+CBM32+GH87
  GEV49_34195 [QFX85417.1]
CBM35
  GEV49_01050 [QFX79652.1]
  GEV49_21870 [QFX83250.1]
CBM48+GH13
  GEV49_08660 (GlgX) [QFX80977.1]
  GEV49_08710 (TreZ) [QFX80987.1]
  GEV49_35300 (GlgB) [QFX85621.1]
  GEV49_35330 (GlgX) [QFX85627.1]
  GEV49_11900 (GlgX) [QFX81554.1]
CBM50
  GEV49_23345 [QFX83512.1]
  GEV49_05400 [QFX80408.1]
  GEV49_21700 [QFX83221.1]
CBM50+CBM50
  GEV49_39165 [QFX86854.1]
CBM67+CBM67+GH78
  GEV49_00965 [QFX79636.1]
CBMnc
  GEV49_02370 [QFX79900.1]
  GEV49_06990 [QFX80694.1]
  GEV49_04780 [QFX80302.1]
  GEV49_21745 [QFX83228.1]
  GEV49_21740 [QFX83227.1]
CBMnc+GH92+CBMnc
  GEV49_09075 [QFX81054.1]

Together, these records describe Streptomyces sp. SYP-A7193.